Benzoate degradation in Holdemanella porci
Subsystem of 2652276.4 (emmamglass/ProbioticsAndWomensHealth), a genome-scale metabolic model of Holdemanella porci. It holds 4 reactions and 3 genes.
The model file names no subsystems; reactions are grouped by the subsystem or pathway that their identifiers have in BiGG, VMH, KEGG or MetaCyc, so a group may be only a fragment of its pathway.
Gene identifiers with a prefix, such as stre:GZL_00903, appear to be sequence matches in KEGG and can belong to other species.

- Parapyruvate ⇌ 2 Pyruvate in the cytosol. 4-Hydroxy-4-Methyl-2-Oxoglutarate Pyruvate-Lyase (Pyruvate-Forming) (EC 4.1.3.17), encoded by stre:GZL_00903.
- 4-Carboxy-4-hydroxy-2-oxoadipate ⇌ Oxaloacetate + Pyruvate in the cytosol. 4-Carboxy-4-Hydroxy-2-Oxoadipate Oxaloacetate-Lyase (Pyruvate-Forming) (EC 4.1.3.17), encoded by stre:GZL_00903.
- NADPH + H+ + Acetoacetyl-CoA ⇌ (S)-3-Hydroxybutyryl-CoA + NADP in the cytosol. (S)-3-Hydroxybutanoyl-CoA:NADP+ oxidoreductase (EC 1.1.1.157), encoded by erb:A4V01_14685.
- 4-Carboxy-4-hydroxy-2-oxoadipate ⇌ 4-Oxalomesaconate + H2O in the cytosol. 2-Hydroxy-4-oxobutane-1,2,4-tricarboxylate 2,3-hydro-lyase (EC 4.2.1.83), encoded by paej:H70737_19345.

Genes: stre:GZL_00903, erb:A4V01_14685, paej:H70737_19345